Alpha-ribazole biosynthesis in Wenjunlia vitaminophila

Class: Nucleoside biosynthesis. Proteins placed by automatic annotation (unreviewed entries).

Sub-pathway: alpha-ribazole from 5,6-dimethylbenzimidazole
Step 1 of 2: nicotinate-nucleotide--dimethylbenzimidazole phosphoribosyltransferase (EC 2.4.2.21). Genes: AQ490_18420 (A0A0T6LUV8), cobT (AQ490_14530, A0A0T6LWB6)
  5,6-dimethylbenzimidazole + nicotinate beta-D-ribonucleotide = alpha-ribazole 5'-phosphate + nicotinate + H(+) [RHEA:11196]
